Phytohormone action > auxin > transport > auxin efflux transporter (ABCB19)
Medicago truncatula, MapMan bin assignment (PLAZA 5.0)

Identifier: 11.2.4.3
Parent bin: Phytohormone action > auxin > transport

Genes assigned to this bin (1):
- Medtr6g011680
